One subsystem of Lachancea_thermotolerans (Yeast-Species-GEMs, models), a genome-scale metabolic model of Lachancea thermotolerans: 3 reactions and 3 genes.

reaction | equation | compartment | EC | gene rule | PMID
beta-1,4 mannosyltransferase | GDP-alpha-D-mannose + N,N'-diacetylchitobiosyldiphosphodolichol => beta-D-mannosyldiacetylchitobiosyldiphosphodolichol + GDP | cytoplasm | 2.4.1.142 | ALG1 | -
dolichol kinase | CTP + dolichol => CDP + dolichyl phosphate + H+ | cytoplasm | 2.7.1.108 | SEC59 | -
dolichyl-phosphate D-mannosyltransferase | dolichyl phosphate [cytoplasm] + GDP-alpha-D-mannose [cytoplasm] => dolichyl D-mannosyl phosphate [endoplasmic reticulum] + GDP [cytoplasm] | several | 2.4.1.83 | DPM1 | -

Genes: ALG1, SEC59, DPM1

Subsystem: N-Glycan biosynthesis